# Chromatin organisation > organelle machinery > plastid nucleoid-associated activities > regulatory protein (TCP34)

Organism: Vanilla planifolia
Source: MapMan bin assignment (PLAZA 5.0)

Genes assigned to this bin (1):
- HPP92_002022

Identifier: 12.6.2.2
Parent bin: Chromatin organisation > organelle machinery > plastid nucleoid-associated activities
